FAD biosynthesis in Amphilophus citrinellus

Class: Cofactor biosynthesis. Proteins placed by automatic annotation (unreviewed entries).

Sub-pathway: FAD from FMN
Step 1 of 1: FAD synthase (EC 2.7.7.2). Genes: ENSACIG00000010446.1 (A0A3Q0RSU9)
  FMN + ATP + H(+) = FAD + diphosphate [RHEA:17237]
